A KEGG organism pathway
Organism: Staphylococcus lugdunensis HKU09-01 (Prokaryotes > Bacteria > Bacilli > Staphylococcus)
The steps and any description are KEGG's general ones. This genome's genes are matched to them by orthology.

Reaction sequence 1:
1) Tetrahydrofolate <=> 5,10-Methylenetetrahydrofolate. 5,10-Methylenetetrahydrofolate + Glycine + H2O <=> Tetrahydrofolate + L-Serine (R00945, EC 2.1.2.1). Catalysed by glycine hydroxymethyltransferase: SLGD_00911.
2) 5,10-Methylenetetrahydrofolate <=> 5,10-Methenyltetrahydrofolate. 5,10-Methylenetetrahydrofolate + NADP+ <=> 5,10-Methenyltetrahydrofolate + NADPH (R01220, EC 1.5.1.5). Catalysed by methylenetetrahydrofolate dehydrogenase (NADP+) / methenyltetrahydrofolate cyclohydrolase: SLGD_01811.
3) 5,10-Methenyltetrahydrofolate <=> 10-Formyltetrahydrofolate. 5,10-Methenyltetrahydrofolate + H2O <=> 10-Formyltetrahydrofolate + H+ (R01655, EC 3.5.4.9). Catalysed by methylenetetrahydrofolate dehydrogenase (NADP+) / methenyltetrahydrofolate cyclohydrolase: SLGD_01811.
4) 10-Formyltetrahydrofolate <=> Tetrahydrofolate. Tetrahydrofolate + Formate + ATP <=> ADP + Orthophosphate + 10-Formyltetrahydrofolate (R00943, EC 6.3.4.3). Catalysed by formate--tetrahydrofolate ligase: SLGD_01200.

Reaction sequence 2:
1) Choline => Betaine aldehyde. Choline + Acceptor <=> Betaine aldehyde + Reduced acceptor (R01025, EC 1.1.99.1). Catalysed by choline dehydrogenase: SLGD_00372.
2) Betaine aldehyde => Betaine. Betaine aldehyde + NAD+ + H2O <=> Betaine + NADH + 2 H+ (R02565, EC 1.2.1.8). Catalysed by betaine-aldehyde dehydrogenase: SLGD_00371. Alternatively: Betaine aldehyde + NADP+ + H2O <=> Betaine + NADPH + 2 H+ (R02566, EC 1.2.1.8). Catalysed by betaine-aldehyde dehydrogenase: SLGD_00371.

Further reactions:
* L-Cystathionine => L-Cysteine. L-Cystathionine + H2O <=> L-Cysteine + Ammonia + 2-Oxobutanoate (R01001, EC 4.4.1.1). Catalysed by cystathionine gamma-lyase / homocysteine desulfhydrase: SLGD_02456.
* L-Methionine => S-Adenosyl-L-methionine. Orthophosphate + Diphosphate + S-Adenosyl-L-methionine <=> ATP + L-Methionine + H2O (R00177, EC 2.5.1.6). Catalysed by S-adenosylmethionine synthetase: SLGD_01149.
* 5-Methyltetrahydrofolate <=> Tetrahydrofolate. 5-Methyltetrahydrofolate + L-Homocysteine <=> Tetrahydrofolate + L-Methionine (R00946, EC 2.1.1.13). Catalysed by methionine synthase / methylenetetrahydrofolate reductase (NADH): SLGD_02502.
* Tetrahydrofolate <=> 5,10-Methylenetetrahydrofolate. [Protein]-S8-aminomethyldihydrolipoyllysine + Tetrahydrofolate <=> Dihydrolipoylprotein + 5,10-Methylenetetrahydrofolate + Ammonia (R04125, EC 2.1.2.10). Catalysed by glycine cleavage system T protein (aminomethyltransferase): SLGD_01378.
* 5,10-Methylenetetrahydrofolate <=> Dihydrofolate. dUMP + 5,10-Methylenetetrahydrofolate <=> Dihydrofolate + dTMP (R02101, EC 2.1.1.45). Catalysed by thymidylate synthase: SLGD_01520.
* Dihydrofolate <=> Tetrahydrofolate. Tetrahydrofolate + NAD+ <=> Dihydrofolate + NADH + H+ (R00936, EC 1.5.1.3). Catalysed by dihydrofolate reductase: SLGD_01519.
* Dihydrofolate <=> Tetrahydrofolate. Tetrahydrofolate + NADP+ <=> Dihydrofolate + NADPH + H+ (R00939, EC 1.5.1.3). Catalysed by dihydrofolate reductase: SLGD_01519.
* 5,10-Methylenetetrahydrofolate => 5-Methyltetrahydrofolate. 5-Methyltetrahydrofolate + NAD+ <=> 5,10-Methylenetetrahydrofolate + NADH + H+ (R07168, EC 1.5.1.54). Catalysed by methionine synthase / methylenetetrahydrofolate reductase (NADH): SLGD_02502.
* 5,10-Methenyltetrahydrofolate => Folinic acid. Folinic acid <=> 5,10-Methenyltetrahydrofolate + H2O (R02300, EC 2.1.2.10). Catalysed by glycine cleavage system T protein (aminomethyltransferase): SLGD_01378.
* Folinic acid => 5,10-Methenyltetrahydrofolate. ATP + Folinic acid + H+ <=> ADP + Orthophosphate + 5,10-Methenyltetrahydrofolate (R02301, EC 6.3.3.2). Catalysed by 5-formyltetrahydrofolate cyclo-ligase: SLGD_01365.
* 5,10-Methenyltetrahydrofolate => Tetrahydrofolate. 5'-Phosphoribosylglycinamide + 5,10-Methenyltetrahydrofolate + H2O <=> 5'-Phosphoribosyl-N-formylglycinamide + Tetrahydrofolate (R04326, EC 2.1.2.2). Catalysed by phosphoribosylglycinamide formyltransferase 1: SLGD_01802.
* 10-Formyltetrahydrofolate <=> Tetrahydrofolate. 10-Formyltetrahydrofolate + 5'-Phosphoribosylglycinamide <=> Tetrahydrofolate + 5'-Phosphoribosyl-N-formylglycinamide (R04325, EC 2.1.2.2). Catalysed by phosphoribosylglycinamide formyltransferase 1: SLGD_01802.
* 10-Formyltetrahydrofolate <=> Tetrahydrofolate. 10-Formyltetrahydrofolate + 1-(5'-Phosphoribosyl)-5-amino-4-imidazolecarboxamide <=> Tetrahydrofolate + 1-(5'-Phosphoribosyl)-5-formamido-4-imidazolecarboxamide (R04560, EC 2.1.2.3). Catalysed by phosphoribosylaminoimidazolecarboxamide formyltransferase / IMP cyclohydrolase: SLGD_01801.
* Folate => Tetrahydrofolate. Tetrahydrofolate + 2 NAD+ <=> Folate + 2 NADH + 2 H+ (R00937, EC 1.5.1.3). Catalysed by dihydrofolate reductase: SLGD_01519.
* Folate => Tetrahydrofolate. Tetrahydrofolate + 2 NADP+ <=> Folate + 2 NADPH + 2 H+ (R00940, EC 1.5.1.3). Catalysed by dihydrofolate reductase: SLGD_01519.
* Folate <=> Dihydrofolate. Dihydrofolate + NAD+ <=> Folate + NADH + H+ (R02235, EC 1.5.1.3). Catalysed by dihydrofolate reductase: SLGD_01519.
* Folate <=> Dihydrofolate. Dihydrofolate + NADP+ <=> Folate + NADPH + H+ (R02236, EC 1.5.1.3). Catalysed by dihydrofolate reductase: SLGD_01519.

Other genes on the map:
* SLGD_01379: Glycine dehydrogenase [decarboxylating] (glycine cleavage system P1 protein) [K00282; EC 1.4.4.2]
* SLGD_01380: Glycine dehydrogenase [decarboxylating] (glycine cleavage system P2 protein) [K00283; EC 1.4.4.2]
* SLGD_00229: Dihydrolipoamide dehydrogenase of acetoin dehydrogenase [K00382; EC 1.8.1.4]
* SLGD_00513: Dihydrolipoamide dehydrogenase of acetoin dehydrogenase [K00382; EC 1.8.1.4]
* SLGD_01397: Dihydrolipoamide dehydrogenase of branched-chain alpha-keto acid dehydrogenase [K00382; EC 1.8.1.4]
* SLGD_01779: Dihydrolipoamide dehydrogenase of pyruvate dehydrogenase complex [K00382; EC 1.8.1.4]
* SLGD_02016: Glycine cleavage system H protein [K02437]

This pathway is One carbon pool by folate - Staphylococcus lugdunensis HKU09-01.
KEGG pathway slg00670
Class: Metabolism > Metabolism of cofactors and vitamins

Modules complete in this genome:
* Tetrahydrofolate biosynthesis, GTP => THF (M00126)
* C1-unit interconversion, prokaryotes (M00140)
* Betaine biosynthesis, choline => betaine (M00555)
* Glycine cleavage system (M00621)
